A KEGG organism pathway
Organism: Sphingobium indicum UT26S (Prokaryotes > Bacteria > Alphaproteobacteria > Sphingobium)
Genes are placed on KEGG's reference pathway by orthology. The organism may not use every step.

Reaction sequence 1:
Step 1: 3-Phospho-D-glycerate => 3-Phosphonooxypyruvate. 3-Phospho-D-glycerate + NAD+ <=> 3-Phosphonooxypyruvate + NADH + H+ (R01513, EC 1.1.1.95). Catalysed by D-3-phosphoglycerate dehydrogenase / 2-oxoglutarate reductase: serA (SJA_C1-01840).
Step 2: 3-Phosphonooxypyruvate => O-Phospho-L-serine. O-Phospho-L-serine + 2-Oxoglutarate <=> 3-Phosphonooxypyruvate + L-Glutamate (R04173, EC 2.6.1.52). Catalysed by phosphoserine aminotransferase: serC (SJA_C1-01850).
Step 3: O-Phospho-L-serine => L-Serine. O-Phospho-L-serine + H2O <=> L-Serine + Orthophosphate (R00582, EC 3.1.3.3). Catalysed by phosphoserine phosphatase: serB (SJA_C1-14660).

Further reactions:
Glycine => L-Serine. 5,10-Methylenetetrahydrofolate + Glycine + H2O <=> Tetrahydrofolate + L-Serine (R00945, EC 2.1.2.1). Catalysed by glycine hydroxymethyltransferase: glyA (SJA_C1-21790).
2-Phospho-D-glycerate <=> Phosphoenolpyruvate. 2-Phospho-D-glycerate <=> Phosphoenolpyruvate + H2O (R00658, EC 4.2.1.11). Catalysed by enolase 1/2/3: eno (SJA_C1-14470).
Phosphoenolpyruvate => Oxaloacetate. Orthophosphate + Oxaloacetate <=> H2O + Phosphoenolpyruvate + CO2 (R00345, EC 4.1.1.31). Catalysed by phosphoenolpyruvate carboxylase: ppc (SJA_C1-33580).
Oxaloacetate => (S)-Malate. (S)-Malate + NAD+ <=> Oxaloacetate + NADH + H+ (R00342, EC 1.1.1.37). Catalysed by malate dehydrogenase: mdh (SJA_C1-24340).
Acetate <=> Acetyl-CoA. ATP + Acetate + CoA <=> AMP + Diphosphate + Acetyl-CoA (R00235, EC 6.2.1.1). Catalysed by acetyl-CoA synthetase: acs (SJA_C1-33720), acs (SJA_C2-05630).
(2R)-3-Sulfolactate => 3-Sulfopyruvate. (2R)-3-Sulfolactate + NAD+ <=> 3-Sulfopyruvate + NADH + H+ (R07136, EC 1.1.1.37). Catalysed by malate dehydrogenase: mdh.
Glycerone phosphate <=> D-Fructose 1,6-bisphosphate. D-Fructose 1,6-bisphosphate <=> Glycerone phosphate + D-Glyceraldehyde 3-phosphate (R01068, EC 4.1.2.13). Catalysed by fructose-bisphosphate aldolase, class I: fbaB (SJA_C1-13130).
D-Fructose 1,6-bisphosphate => D-Fructose 6-phosphate. D-Fructose 1,6-bisphosphate + H2O <=> D-Fructose 6-phosphate + Orthophosphate (R00762, EC 3.1.3.11). Catalysed by fructose-1,6-bisphosphatase I: fbp (SJA_C1-11490); fructose-1,6-bisphosphatase II / sedoheptulose-1,7-bisphosphatase: glpX (SJA_C1-07270).
L-Serine => 5,10-Methylenetetrahydromethanopterin. L-Serine + 5,6,7,8-Tetrahydromethanopterin <=> 5,10-Methylenetetrahydromethanopterin + Glycine + H2O (R09099, EC 2.1.2.1). Catalysed by glycine hydroxymethyltransferase: glyA.
2-Phospho-D-glycerate <=> 3-Phospho-D-glycerate (R01518, EC 5.4.2.11). Catalysed by 2,3-bisphosphoglycerate-dependent phosphoglycerate mutase: gpm (SJA_C1-22960); 2,3-bisphosphoglycerate-dependent phosphoglycerate mutase: SJA_P1-00280.
Formate => CO2. Formate + NAD+ <=> H+ + CO2 + NADH (R00519, EC 1.17.1.9). Catalysed by formate dehydrogenase major subunit: SJA_C2-01630; formate dehydrogenase iron-sulfur subunit: SJA_C2-01620; formate dehydrogenase subunit delta: SJA_C2-01640; formate dehydrogenase subunit gamma: SJA_C2-01610.
S-(Hydroxymethyl)glutathione => S-Formylglutathione. S-(Hydroxymethyl)glutathione + NAD+ <=> S-Formylglutathione + NADH + H+ (R06983, EC 1.1.1.284). Catalysed by S-(hydroxymethyl)glutathione dehydrogenase / alcohol dehydrogenase: adh (SJA_C2-02880), SJA_P1-01350.
S-Formylglutathione => Formate. S-Formylglutathione + H2O <=> Formate + Glutathione (R00527, EC 3.1.2.12). Catalysed by S-formylglutathione hydrolase: SJA_C2-02870, SJA_P1-01320.

Compounds on the reference map, across all species:
CO2; Pyruvate; Acetyl-CoA; Acetate; Oxaloacetate; Glycine; Glyoxylate; Formate; L-Serine; Formaldehyde; Phosphoenolpyruvate; L-Tyrosine; D-Fructose 6-phosphate; Tetrahydrofolate; Glycerone phosphate; D-Glyceraldehyde 3-phosphate; Methanol; 5,10-Methylenetetrahydrofolate; (S)-Malate; Hydroxypyruvate; Glycerone; 3-Phospho-D-glycerate; D-Ribulose 5-phosphate; Methylamine; Acetyl phosphate; D-Xylulose 5-phosphate; CO; D-Glycerate; 2-Oxoadipate; D-Fructose 1,6-bisphosphate; Tyramine; Dimethylamine; Trimethylamine; Sulfoacetaldehyde; 2-Phospho-D-glycerate; Methanofuran; Coenzyme F420; Formylmethanofuran; O-Phospho-L-serine; S-Formylglutathione; N-Methyl-L-glutamate; Reduced coenzyme F420; Trimethylamine N-oxide; 5,6,7,8-Tetrahydromethanopterin; 5-Formyl-5,6,7,8-tetrahydromethanopterin; Methane; 3-Phosphonooxypyruvate; Coenzyme M; 2-(Methylthio)ethanesulfonate; 5,10-Methenyltetrahydromethanopterin; L-Malyl-CoA; 5,10-Methylenetetrahydromethanopterin; 5-Methyl-5,6,7,8-tetrahydromethanopterin; Coenzyme B; 5-Amino-6-(1-D-ribitylamino)uracil; Coenzyme M 7-mercaptoheptanoylthreonine-phosphate heterodisulfide; 3-Sulfopyruvate; D-arabino-Hex-3-ulose 6-phosphate; (2R)-O-Phospho-3-sulfolactate; (2R)-3-Sulfolactate; S-(Hydroxymethyl)glutathione; (R)-(Homo)2-citrate; 2-Oxopimelate; 2-Oxosuberate; 7-Oxoheptanoic acid; 7-Mercaptoheptanoic acid; 7-Mercaptoheptanoylthreonine; (-)-threo-Iso(homo)2-citrate; (R)-(Homo)3-citrate; (-)-threo-Iso(homo)3-citrate; 5-Methyl-H4SPT; Tetrahydrosarcinapterin; Coenzyme F420-3; Coenzyme F420-1; Coenzyme F420-0; 7,8-Didemethyl-8-hydroxy-5-deazariboflavin; (2S)-Lactyl-2-diphospho-5'-guanosine; (2S)-2-Phospholactate; cis-(Homo)2-aconitate; cis-(Homo)3-aconitate; gamma-Glutamyltyramine; (5-Formylfuran-3-yl)methyl phosphate; [5-(Aminomethyl)furan-3-yl]methyl phosphate; [5-(Aminomethyl)furan-3-yl]methyl diphosphate; (4-{4-[2-(gamma-L-Glutamylamino)ethyl]phenoxymethyl}furan-2-yl)methanamine; 5-Amino-5-(4-hydroxybenzyl)-6-(D-ribitylimino)-5,6-dihydrouracil; Dehydro coenzyme F420-0; Enolpyruvoyl-2-diphospho-5'-guanosine

This pathway is Methane metabolism - Sphingobium indicum UT26S.
KEGG pathway sjp00680
Class: Metabolism > Energy metabolism

Methane is metabolized principally by methanotrophs and methanogens in the global carbon cycle. Methanotrophs consume methane as the only source of carbon, while methanogens produce methane as a metabolic byproduct. Methylotrophs, which are microorganisms that can obtain energy for growth by oxidizing one-carbon compounds, such as methanol and methane, are situated between methanotrophs and methanogens. Methanogens can obtain energy for growth by converting a limited number of substrates to methane under anaerobic conditions. Three types of methanogenic pathways are known: CO2 to methane, methanol to methane, and acetate to methane. Methanogens use 2-mercaptoethanesulfonate (CoM; coenzyme M) as the terminal methyl carrier in methanogenesis and have four enzymes for CoM biosynthesis. Coenzyme B-Coenzyme M heterodisulfide reductase (Hdr), requiring for the final reaction steps of methanogenic pathway, is divided into two types: cytoplasmic HdrABC in most methanogens and membrane-bound HdrED in Methanosarcina species. In methanotrophs and methyltrophs methane is oxidized to form formaldehyde, which is at the diverging point for further oxidation to CO2 for energy source and assimilation for biosynthesis. There are three pathways that convert formaldehyde to C2 or C3 compounds: serine pathway, ribulose monophosphate pathway, and xylulose monophosphate pathway. The first two pathways are found in prokaryotes and the third is found in yeast. As a special case of methylotrophs, various amines can be used as carbon sources in trimethylamine metabolism.

Modules complete in this genome:
Serine biosynthesis, glycerate-3P => serine (M00020)

Related pathways:
Glycolysis / Gluconeogenesis; Pentose phosphate pathway; Glycine, serine and threonine metabolism; Lysine biosynthesis; Glyoxylate and dicarboxylate metabolism; Other carbon fixation pathways; Riboflavin metabolism; Folate biosynthesis; Nitrogen metabolism; Sulfur metabolism
